A KEGG organism pathway
Organism: Comamonas kerstersii (Prokaryotes > Bacteria > Betaproteobacteria > Comamonas)
The steps and any description are KEGG's general ones. This genome's genes are matched to them by orthology.

## Reactions
- Cyclohexane-1-carboxylate => trans-4-Hydroxycyclohexanecarboxylate. Cyclohexane-1-carboxylate + 2 Reduced ferredoxin + Oxygen + 2 H+ <=> trans-4-Hydroxycyclohexanecarboxylate + 2 Oxidized ferredoxin + H2O (R13327, EC 1.14.15.40). Catalysed by ferredoxin, 2Fe-2S: B5M06_15700.
- 3-Oxoadipate => 3-Oxoadipyl-CoA. Succinyl-CoA + 3-Oxoadipate <=> Succinate + 3-Oxoadipyl-CoA (R02990, EC 2.8.3.6). Catalysed by 3-oxoadipate CoA-transferase, alpha subunit: B5M06_07755; 3-oxoadipate CoA-transferase, beta subunit: B5M06_07750.
- 3-Oxoadipyl-CoA => Succinyl-CoA + Acetyl-CoA. Succinyl-CoA + Acetyl-CoA <=> CoA + 3-Oxoadipyl-CoA (R00829, EC 2.3.1.16, 2.3.1.174). Catalysed by acetyl-CoA acyltransferase: B5M06_03085, B5M06_03210, B5M06_11470; 3-oxoadipyl-CoA thiolase: B5M06_07745.
- Parapyruvate => Pyruvate. Parapyruvate <=> 2 Pyruvate (R00008, EC 4.1.3.17). Catalysed by 4-hydroxy-4-methyl-2-oxoglutarate aldolase: B5M06_09330.
- 4-Hydroxybenzoate <=> 3,4-Dihydroxybenzoate. 4-Hydroxybenzoate + Oxygen + NADPH + H+ <=> 3,4-Dihydroxybenzoate + NADP+ + H2O (R01298, EC 1.14.13.2). Catalysed by p-hydroxybenzoate 3-monooxygenase: B5M06_09310.
- Pimeloyl-CoA => 6-Carboxyhex-2-enoyl-CoA. Pimeloyl-CoA + NAD+ <=> 6-Carboxyhex-2-enoyl-CoA + NADH + H+ (R05311, EC 1.3.1.62). Catalysed by pimeloyl-CoA dehydrogenase large subunit: B5M06_03080; pimeloyl-CoA dehydrogenase small subunit: B5M06_03075.
- 3-Hydroxypimeloyl-CoA => 3-Oxopimeloyl-CoA. 3-Hydroxypimeloyl-CoA + NAD+ <=> 3-Oxopimeloyl-CoA + NADH + H+ (R05305, EC 1.1.1.35). Catalysed by 3-hydroxyacyl-CoA dehydrogenase: B5M06_03090, B5M06_03220, B5M06_11465.
- 3-Oxopimeloyl-CoA => Glutaryl-CoA. 3-Oxopimeloyl-CoA + CoA <=> Glutaryl-CoA + Acetyl-CoA (R05586, EC 2.3.1.16). Catalysed by acetyl-CoA acyltransferase: B5M06_03085, B5M06_03210, B5M06_11470.
- Glutaryl-CoA => Crotonoyl-CoA. Glutaryl-CoA + Electron-transferring flavoprotein <=> Crotonoyl-CoA + Reduced electron-transferring flavoprotein + CO2 (R02488, EC 1.3.8.6). Catalysed by glutaryl-CoA dehydrogenase: B5M06_10035.
- Crotonoyl-CoA => (S)-3-Hydroxybutanoyl-CoA. (S)-3-Hydroxybutanoyl-CoA <=> Crotonoyl-CoA + H2O (R03026, EC 4.2.1.17). Catalysed by enoyl-CoA hydratase: B5M06_08615.
- (S)-3-Hydroxybutanoyl-CoA => Acetoacetyl-CoA. (S)-3-Hydroxybutanoyl-CoA + NADP+ <=> Acetoacetyl-CoA + NADPH + H+ (R01976, EC 1.1.1.157). Catalysed by 3-hydroxybutyryl-CoA dehydrogenase: B5M06_07370.
- Acetoacetyl-CoA => Acetyl-CoA. 2 Acetyl-CoA <=> CoA + Acetoacetyl-CoA (R00238, EC 2.3.1.16, 2.3.1.9). Catalysed by acetyl-CoA C-acetyltransferase: B5M06_03085, B5M06_11470, B5M06_05600, B5M06_07635, B5M06_14375; acetyl-CoA acyltransferase: B5M06_03085, B5M06_03210, B5M06_11470.
- 2-Hydroxy-2-hydropyrone-4,6-dicarboxylate => 2-Pyrone-4,6-dicarboxylate. 2-Hydroxy-2-hydropyrone-4,6-dicarboxylate + NAD+ <=> 2-Pyrone-4,6-dicarboxylate + NADH + H+ (R04278, EC 1.1.1.312). Catalysed by 2-hydroxy-4-carboxymuconate semialdehyde hemiacetal dehydrogenase: B5M06_09350.
- 2-Pyrone-4,6-dicarboxylate => (1E)-4-Oxobut-1-ene-1,2,4-tricarboxylate. 2-Pyrone-4,6-dicarboxylate + H2O <=> (1E)-4-Oxobut-1-ene-1,2,4-tricarboxylate (R04277, EC 3.1.1.57). Catalysed by 2-pyrone-4,6-dicarboxylate lactonase: B5M06_09340.
- (1E)-4-Oxobut-1-ene-1,2,4-tricarboxylate => 4-Carboxy-4-hydroxy-2-oxoadipate. 4-Carboxy-4-hydroxy-2-oxoadipate <=> (1E)-4-Oxobut-1-ene-1,2,4-tricarboxylate + H2O (R04478, EC 4.2.1.83). Catalysed by 4-oxalmesaconate hydratase: B5M06_09325, B5M06_14265.
- 4-Carboxy-4-hydroxy-2-oxoadipate <=> Oxaloacetate + Pyruvate (R00350, EC 4.1.3.17). Catalysed by 4-hydroxy-4-methyl-2-oxoglutarate aldolase: B5M06_09330.
- 2-Hydroxy-2-hydropyrone-4,6-dicarboxylate => 2-Pyrone-4,6-dicarboxylate. 2-Hydroxy-2-hydropyrone-4,6-dicarboxylate + NADP+ <=> 2-Pyrone-4,6-dicarboxylate + NADPH + H+ (R04279, EC 1.1.1.312). Catalysed by 2-hydroxy-4-carboxymuconate semialdehyde hemiacetal dehydrogenase: B5M06_09350.

The pathway described above: Benzoate degradation - Comamonas kerstersii
KEGG pathway cke00362
Class: Metabolism > Xenobiotics biodegradation and metabolism
